# Other glycan degradation - Streptomyces glycanivorans
KEGG pathway sgly00511
Organism: Streptomyces glycanivorans (Prokaryotes > Bacteria > Actinomycetota > Streptomyces)
Projected from a reference pathway through KEGG orthologs, so not all of it need apply to this organism.
Only part of this genome's gene assignments is listed here.
Class: Metabolism > Glycan biosynthesis and metabolism

[Genes]
* P8A20_13630: exo-alpha-sialidase [K01186; EC 3.2.1.18]
* P8A20_05100: alpha-L-fucosidase [K01206; EC 3.2.1.51]
